# Base excision repair - Erysipelotrichaceae bacterium I46
KEGG pathway erb03410
Organism: Erysipelotrichaceae bacterium I46 (Prokaryotes > Bacteria > other Bacillota > unclassified Erysipelotrichaceae)
Genes are placed on KEGG's reference pathway by orthology. The organism may not use every step.
Class: Genetic Information Processing > Replication and repair

[Genes]
A4V01_11535: endonuclease III [K10773; EC 3.2.2.-, 4.2.99.18]
A4V01_17520: uracil-DNA glycosylase [K03648; EC 3.2.2.27]
A4V01_04060: uracil-DNA glycosylase [K03648; EC 3.2.2.27]
A4V01_06750: A/G-specific adenine glycosylase [K03575; EC 3.2.2.31]
A4V01_09970: DNA-formamidopyrimidine glycosylase [K10563; EC 3.2.2.23, 4.2.99.18]
A4V01_06965: formamidopyrimidine-DNA glycosylase [K10563; EC 3.2.2.23, 4.2.99.18]
A4V01_10715: DNA-3-methyladenine glycosylase [K01246; EC 3.2.2.20]
A4V01_14305: exodeoxyribonuclease III [K01142; EC 3.1.11.2]
A4V01_12540: deoxyribonuclease IV [K01151; EC 3.1.21.2]
A4V01_09965: DNA polymerase I [K02335; EC 2.7.7.7]
A4V01_14255: recombinase RecJ [K07462; EC 3.1.-.-]
ligA (A4V01_18580): NAD-dependent DNA ligase LigA [K01972; EC 6.5.1.2]
